A KEGG organism pathway
Organism: Snodgrassella communis (Prokaryotes > Bacteria > Betaproteobacteria > Snodgrassella)
The steps and any description are KEGG's general ones. This genome's genes are matched to them by orthology.
Only part of this genome's gene assignments is listed here.

Genes
* ligA (PYG29_00070): NAD-dependent DNA ligase LigA [K01972; EC 6.5.1.2]
* dnaB (PYG29_06495): replicative DNA helicase [K02314; EC 5.6.2.3]
* dnaG (PYG29_04805): DNA primase [K02316; EC 2.7.7.101]
* polA (PYG29_06455): DNA polymerase I [K02335; EC 2.7.7.7]
* dnaE (PYG29_09915): DNA polymerase III subunit alpha [K02337; EC 2.7.7.7]
* dnaN (PYG29_00010): DNA polymerase III subunit beta [K02338; EC 2.7.7.7]
* PYG29_08115: DNA polymerase III subunit chi [K02339; EC 2.7.7.7]
* holA (PYG29_06400): DNA polymerase III subunit delta [K02340; EC 2.7.7.7]
* holB (PYG29_09695): DNA polymerase III subunit delta' [K02341; EC 2.7.7.7]
* PYG29_00295: exonuclease domain-containing protein [K02342; EC 2.7.7.7]
* PYG29_03705: exonuclease domain-containing protein [K02342; EC 2.7.7.7]
* dnaQ (PYG29_08590): DNA polymerase III subunit epsilon [K02342; EC 2.7.7.7]
* dnaX (PYG29_05115): DNA polymerase III subunit gamma\/tau [K02343; EC 2.7.7.7]
* rnhA (PYG29_04210): ribonuclease HI [K03469; EC 3.1.26.4]
* rnhB (PYG29_01725): ribonuclease HII [K03470; EC 3.1.26.4]

The pathway described above: DNA replication - Snodgrassella communis
KEGG pathway scom03030
Class: Genetic Information Processing > Replication and repair

A complex network of interacting proteins and enzymes is required for DNA replication. Generally, DNA replication follows a multistep enzymatic pathway. At the DNA replication fork, a DNA helicase (DnaB or MCM complex) precedes the DNA synthetic machinery and unwinds the duplex parental DNA in cooperation with the SSB or RPA. On the leading strand, replication occurs continuously in a 5 to 3 direction, whereas on the lagging strand, DNA replication occurs discontinuously by synthesis and joining of short Okazaki fragments. In prokaryotes, the leading strand replication apparatus consists of a DNA polymerase (pol III core), a sliding clamp (beta), and a clamp loader (gamma delta complex). The DNA primase (DnaG) is needed to form RNA primers. Normally, during replication of the lagging-strand DNA template, an RNA primer is removed either by an RNase H or by the 5 to 3 exonuclease activity of DNA pol I, and the DNA ligase joins the Okazaki fragments. In eukaryotes, three DNA polymerases (alpha, delta, and epsilon) have been identified. DNA primase forms a permanent complex with DNA polymerase alpha. PCNA and RFC function as a clamp and a clamp loader. FEN 1 and RNase H1 remove the RNA from the Okazaki fragments and DNA ligase I joins the DNA.
